L-arginine degradation via ADI pathway in Weissella cibaria

Class: Amino-acid degradation. Proteins placed by automatic annotation (unreviewed entries).

Sub-pathway: carbamoyl phosphate from L-arginine
Step 1 of 2: arginine deiminase (EC 3.5.3.6). Genes: arcA (QX99_02290, A0A0D1LEA0)
  L-arginine + H2O = L-citrulline + NH4(+) [RHEA:19597]
